Citrate cycle (TCA cycle) - Podospora bellae-mahoneyi
KEGG pathway pbel00020
Organism: Podospora bellae-mahoneyi (Eukaryotes > Fungi > Ascomycetes > Sordariomycetes)
Projected from a reference pathway through KEGG orthologs, so not all of it need apply to this organism.
Only part of this genome's gene assignments is listed here.
Class: Metabolism > Carbohydrate metabolism

The citrate cycle (TCA cycle, Krebs cycle) is an important aerobic pathway for the final steps of the oxidation of carbohydrates and fatty acids. The cycle starts with acetyl-CoA, the activated form of acetate, derived from glycolysis and pyruvate oxidation for carbohydrates and from beta oxidation of fatty acids. The two-carbon acetyl group in acetyl-CoA is transferred to the four-carbon compound of oxaloacetate to form the six-carbon compound of citrate. In a series of reactions two carbons in citrate are oxidized to CO2 and the reaction pathway supplies NADH for use in the oxidative phosphorylation and other metabolic processes. The pathway also supplies important precursor metabolites including 2-oxoglutarate. At the end of the cycle the remaining four-carbon part is transformed back to oxaloacetate. According to the genome sequence data, many organisms seem to lack genes for the full cycle, but contain genes for specific segments.

## Citrate cycle (TCA cycle, Krebs cycle) (module M00009, complete in this genome)
1. Acetyl-CoA + Oxaloacetate <=> Citrate. Citrate + CoA <=> Acetyl-CoA + H2O + Oxaloacetate (R00351, EC 2.3.3.1, 2.3.3.5). Catalysed by citrate synthase: CIT1 (QC761_306780), QC761_404230, CIT3 (QC761_610000).
2. Citrate <=> Isocitrate. Citrate <=> cis-Aconitate + H2O (R01325, EC 4.2.1.3). Catalysed by aconitate hydratase: ACO1 (QC761_505970). Then: Isocitrate <=> cis-Aconitate + H2O (R01900, EC 4.2.1.3). Catalysed by aconitate hydratase: ACO1. Alternatively: Citrate <=> Isocitrate (R01324, EC 4.2.1.3). Catalysed by aconitate hydratase: ACO1.
3. Isocitrate => 2-Oxoglutarate. Isocitrate + NADP+ <=> Oxalosuccinate + NADPH + H+ (R01899, EC 1.1.1.42). Catalysed by isocitrate dehydrogenase: IDP2 (QC761_403040). Then: Oxalosuccinate <=> 2-Oxoglutarate + CO2 (R00268, EC 1.1.1.42). Catalysed by isocitrate dehydrogenase: IDP2. Alternatively: Isocitrate + NADP+ <=> 2-Oxoglutarate + CO2 + NADPH + H+ (R00267, EC 1.1.1.42). Catalysed by isocitrate dehydrogenase: IDP2. Alternatively: Isocitrate + NAD+ <=> 2-Oxoglutarate + CO2 + NADH + H+ (R00709, EC 1.1.1.41). Catalysed by isocitrate dehydrogenase (NAD+): IDH1 (QC761_105850), IDH2 (QC761_602730).
4. 2-Oxoglutarate + Enzyme N6-(lipoyl)lysine => [Dihydrolipoyllysine-residue succinyltransferase] S-succinyldihydrolipoyllysine. 2-Oxoglutarate + Thiamin diphosphate <=> 3-Carboxy-1-hydroxypropyl-ThPP + CO2 (R00621, EC 1.2.4.2). Catalysed by 2-oxoglutarate dehydrogenase E1 component: KGD1 (QC761_605560). Then: 3-Carboxy-1-hydroxypropyl-ThPP + Enzyme N6-(lipoyl)lysine <=> [Dihydrolipoyllysine-residue succinyltransferase] S-succinyldihydrolipoyllysine + Thiamin diphosphate (R03316, EC 1.2.4.2). Catalysed by 2-oxoglutarate dehydrogenase E1 component: KGD1. Alternatively: 2-Oxoglutarate + Enzyme N6-(lipoyl)lysine <=> [Dihydrolipoyllysine-residue succinyltransferase] S-succinyldihydrolipoyllysine + CO2 (R01700, EC 1.2.4.2). Catalysed by 2-oxoglutarate dehydrogenase E1 component: KGD1.
5. [Dihydrolipoyllysine-residue succinyltransferase] S-succinyldihydrolipoyllysine <=> Succinyl-CoA + Enzyme N6-(dihydrolipoyl)lysine. Succinyl-CoA + Enzyme N6-(dihydrolipoyl)lysine <=> CoA + [Dihydrolipoyllysine-residue succinyltransferase] S-succinyldihydrolipoyllysine (R02570, EC 2.3.1.61). Catalysed by 2-oxoglutarate dehydrogenase E2 component (dihydrolipoamide succinyltransferase): KGD2 (QC761_505370).
6. Enzyme N6-(dihydrolipoyl)lysine <=> Enzyme N6-(lipoyl)lysine. Enzyme N6-(dihydrolipoyl)lysine + NAD+ <=> Enzyme N6-(lipoyl)lysine + NADH + H+ (R07618, EC 1.8.1.4). Catalysed by dihydrolipoyl dehydrogenase: LPD1 (QC761_505810).
7. Succinyl-CoA <=> Succinate. GTP + Succinate + CoA <=> GDP + Orthophosphate + Succinyl-CoA (R00432, EC 6.2.1.4). Catalysed by succinyl-CoA synthetase alpha subunit: QC761_112650, LSC1 (QC761_204710); succinyl-CoA synthetase beta subunit: LSC2 (QC761_307700). Alternatively: ITP + Succinate + CoA <=> IDP + Orthophosphate + Succinyl-CoA (R00727, EC 6.2.1.4). Catalysed by succinyl-CoA synthetase alpha subunit: QC761_112650, LSC1; succinyl-CoA synthetase beta subunit: LSC2.
8. Succinate <=> Fumarate. Quinone + Succinate <=> Hydroquinone + Fumarate (R02164, EC 1.3.5.1). Catalysed by succinate dehydrogenase (ubiquinone) flavoprotein subunit: SDH1 (QC761_109290); succinate dehydrogenase (ubiquinone) iron-sulfur subunit: SDH2 (QC761_108920); succinate dehydrogenase (ubiquinone) cytochrome b560 subunit: SDH3 (QC761_207010); succinate dehydrogenase (ubiquinone) membrane anchor subunit: SDH4 (QC761_103300).
9. Fumarate <=> (S)-Malate. (S)-Malate <=> Fumarate + H2O (R01082, EC 4.2.1.2). Catalysed by fumarate hydratase, class II: FUM1 (QC761_119320).
10. (S)-Malate <=> Oxaloacetate. (S)-Malate + NAD+ <=> Oxaloacetate + NADH + H+ (R00342, EC 1.1.1.37). Catalysed by malate dehydrogenase: MDH1 (QC761_302600), QC761_710620.

## Pyruvate oxidation, pyruvate => acetyl-CoA (module M00307, complete in this genome)
1. Pyruvate + Thiamin diphosphate => 2-(alpha-Hydroxyethyl)thiamine diphosphate. Pyruvate + Thiamin diphosphate <=> 2-(alpha-Hydroxyethyl)thiamine diphosphate + CO2 (R00014, EC 1.2.4.1). Catalysed by pyruvate dehydrogenase E1 component subunit alpha: PDA1_2 (QC761_0110260); pyruvate dehydrogenase E1 component subunit beta: PDB1 (QC761_115800).
2. 2-(alpha-Hydroxyethyl)thiamine diphosphate + Enzyme N6-(lipoyl)lysine <=> [Dihydrolipoyllysine-residue acetyltransferase] S-acetyldihydrolipoyllysine + Thiamin diphosphate (R03270, EC 1.2.4.1). Catalysed by pyruvate dehydrogenase E1 component subunit alpha: PDA1_2; pyruvate dehydrogenase E1 component subunit beta: PDB1.
3. [Dihydrolipoyllysine-residue acetyltransferase] S-acetyldihydrolipoyllysine <=> Acetyl-CoA + Enzyme N6-(dihydrolipoyl)lysine. Acetyl-CoA + Enzyme N6-(dihydrolipoyl)lysine <=> CoA + [Dihydrolipoyllysine-residue acetyltransferase] S-acetyldihydrolipoyllysine (R02569, EC 2.3.1.12). Catalysed by pyruvate dehydrogenase E2 component (dihydrolipoyllysine-residue acetyltransferase): LAT1 (QC761_302310).
  Alternative to steps 1-3: Pyruvate => Acetyl-CoA. Pyruvate + CoA + NAD+ <=> Acetyl-CoA + CO2 + NADH + H+ (R00209, EC 1.2.1.104). Catalysed by pyruvate dehydrogenase E1 component subunit alpha: PDA1_2; pyruvate dehydrogenase E1 component subunit beta: PDB1; dihydrolipoyl dehydrogenase: LPD1; pyruvate dehydrogenase E2 component (dihydrolipoyllysine-residue acetyltransferase): LAT1.
4. Enzyme N6-(dihydrolipoyl)lysine <=> Enzyme N6-(lipoyl)lysine. Reaction R07618 (LPD1), as in step 6 of module M00009.

## Further reactions
  Acetyl-CoA + Oxaloacetate <=> Citrate. ATP + Citrate + CoA <=> ADP + Orthophosphate + Acetyl-CoA + Oxaloacetate (R00352, EC 2.3.3.8). Catalysed by ATP citrate (pro-S)-lyase: acl1 (QC761_309290), acl2 (QC761_309300).
  Oxaloacetate => Phosphoenolpyruvate. ATP + Oxaloacetate <=> ADP + Phosphoenolpyruvate + CO2 (R00341, EC 4.1.1.49). Catalysed by phosphoenolpyruvate carboxykinase (ATP): PCK1 (QC761_403160).
  Pyruvate => Oxaloacetate. ATP + Pyruvate + HCO3- <=> ADP + Orthophosphate + Oxaloacetate (R00344, EC 6.4.1.1). Catalysed by pyruvate carboxylase: PYC1 (QC761_108330).

## Modules complete in this genome
  Citrate cycle, first carbon oxidation, oxaloacetate => 2-oxoglutarate (M00010)
  Citrate cycle, second carbon oxidation, 2-oxoglutarate => oxaloacetate (M00011)
  Gluconeogenesis, oxaloacetate => fructose-6P (M00003)
  Citrate cycle (TCA cycle, Krebs cycle) (M00009)
  Pyruvate oxidation, pyruvate => acetyl-CoA (M00307)
